Organism: Oceanibaculum pacificum. Proteins placed by automatic annotation (unreviewed entries).

Sub-pathway: L-histidine from 5-phospho-alpha-D-ribose 1-diphosphate
Step 1 of 9: ATP phosphoribosyltransferase (EC 2.4.2.17). Genes: hisG (AUP43_18305, A0A154WAN3)
  1-(5-phospho-beta-D-ribosyl)-ATP + diphosphate = 5-phospho-alpha-D-ribose 1-diphosphate + ATP [RHEA:18473]
Step 2 of 9: phosphoribosyl-ATP diphosphatase (EC 3.6.1.31). Genes: hisE (AUP43_11120, A0A154VY82), AUP43_16010 (A0A154WGC8)
  1-(5-phospho-beta-D-ribosyl)-ATP + H2O = 1-(5-phospho-beta-D-ribosyl)-5'-AMP + diphosphate + H(+) [RHEA:22828]
Step 3 of 9: phosphoribosyl-AMP cyclohydrolase (EC 3.5.4.19); phosphoribosyl-ATP diphosphatase (EC 3.6.1.31). Genes: hisI (AUP43_09840, A0A154W2K2)
  1-(5-phospho-beta-D-ribosyl)-5'-AMP + H2O = 1-(5-phospho-beta-D-ribosyl)-5-[(5-phospho-beta-D-ribosylamino)methylideneamino]imidazole-4-carboxamide [RHEA:20049]
  1-(5-phospho-beta-D-ribosyl)-ATP + H2O = 1-(5-phospho-beta-D-ribosyl)-5'-AMP + diphosphate + H(+) [RHEA:22828]
Step 4 of 9: 1-(5-phosphoribosyl)-5-[(5-phosphoribosylamino)methylideneamino]imidazole-4-carboxamide isomerase (EC 5.3.1.16). Genes: hisA (AUP43_11110, A0A154VY69)
  1-(5-phospho-beta-D-ribosyl)-5-[(5-phospho-beta-D-ribosylamino)methylideneamino]imidazole-4-carboxamide = 5-[(5-phospho-1-deoxy-D-ribulos-1-ylimino)methylamino]-1-(5-phospho-beta-D-ribosyl)imidazole-4-carboxamide [RHEA:15469]
Step 5 of 9: imidazole glycerol-phosphate synthase (EC 4.3.2.10). Genes: hisF (AUP43_11115, A0A154VYK6)
  5-[(5-phospho-1-deoxy-D-ribulos-1-ylimino)methylamino]-1-(5-phospho-beta-D-ribosyl)imidazole-4-carboxamide + L-glutamine = D-erythro-1-(imidazol-4-yl)glycerol 3-phosphate + 5-amino-1-(5-phospho-beta-D-ribosyl)imidazole-4-carboxamide + L-glutamate + H(+) [RHEA:24793]
Step 5 of 9: imidazole glycerol-phosphate synthase (EC 4.3.2.10); glutaminase (EC 3.5.1.2). Genes: hisH (AUP43_11100, A0A154VYG4)
  5-[(5-phospho-1-deoxy-D-ribulos-1-ylimino)methylamino]-1-(5-phospho-beta-D-ribosyl)imidazole-4-carboxamide + L-glutamine = D-erythro-1-(imidazol-4-yl)glycerol 3-phosphate + 5-amino-1-(5-phospho-beta-D-ribosyl)imidazole-4-carboxamide + L-glutamate + H(+) [RHEA:24793]
  L-glutamine + H2O = L-glutamate + NH4(+) [RHEA:15889]
Step 6 of 9: imidazoleglycerol-phosphate dehydratase (EC 4.2.1.19). Genes: hisB (AUP43_11095, A0A154VYJ2)
  D-erythro-1-(imidazol-4-yl)glycerol 3-phosphate = 3-(imidazol-4-yl)-2-oxopropyl phosphate + H2O [RHEA:11040]
Step 7 of 9: histidinol-phosphate transaminase (EC 2.6.1.9). Genes: hisC (AUP43_17495, A0A154WF07)
  L-histidinol phosphate + 2-oxoglutarate = 3-(imidazol-4-yl)-2-oxopropyl phosphate + L-glutamate [RHEA:23744]
Step 8 of 9: histidinol-phosphatase (EC 3.1.3.15). Genes: AUP43_08575 (A0A154W3Y9)
  L-histidinol phosphate + H2O = L-histidinol + phosphate [RHEA:14465]
Step 9 of 9: histidinol dehydrogenase (EC 1.1.1.23). Genes: hisD (AUP43_18310, A0A154WAM5)
  L-histidinol + 2 NAD(+) + H2O = L-histidine + 2 NADH + 3 H(+) [RHEA:20641]

Not placed at a step:
Other members. Genes: hisZ (AUP43_07360, A0A154W7C2)

Pathway: L-histidine biosynthesis (amino-acid biosynthesis) in Oceanibaculum pacificum.
